Organism: Photobacterium halotolerans. Proteins placed by automatic annotation (unreviewed entries).

Sub-pathway: 5-phospho-alpha-D-ribose 1-diphosphate from D-ribose 5-phosphate (route I)
Step 1 of 1: ribose-phosphate diphosphokinase (EC 2.7.6.1). Genes: prs (KY46_15505, A0A0F5V9Z6)
  D-ribose 5-phosphate + ATP = 5-phospho-alpha-D-ribose 1-diphosphate + AMP + H(+) [RHEA:15609]

Not placed at a step:
Member: phosphopentomutase (EC 5.4.2.7). Genes: deoB (KY46_02115, A0A0F5VJG4)
  alpha-D-ribose 1-phosphate = D-ribose 5-phosphate [RHEA:18793]
  2-deoxy-alpha-D-ribose 1-phosphate = 2-deoxy-D-ribose 5-phosphate [RHEA:27658]

Pathway: 5-phospho-alpha-D-ribose 1-diphosphate biosynthesis (metabolic intermediate biosynthesis) in Photobacterium halotolerans.
